coumarins biosynthesis (engineered) in Saccharina japonica
Subsystem of sjapgem S.japonica carotenoid curated, a genome-scale metabolic model of Saccharina japonica. It holds 3 reactions and 3 genes.

1. 4-Coumarate:CoA ligase (AMP-forming) (4-COUMARATE--COA-LIGASE-RXN)
   4-coumarate + CoA + ATP -> AMP + diphosphate + 4-coumaroyl-CoA  (cytosol)
   Genes: (SJ03066) or (SJ16901)

2. 3,4-Dihydroxy-trans-cinnamate:CoA ligase (AMP-forming) (RXN-1126)
   CoA + ATP + trans-caffeate -> trans-caffeoyl-CoA + AMP + diphosphate  (cytosol)
   Genes: (SJ03066) or (SJ16901)

3. S-Adenosyl-L-methionine:caffeoyl-CoA 3-O-methyltransferase (CAFFEOYL-COA-O-METHYLTRANSFERASE-RXN)
   S-adenosyl-L-methionine + trans-caffeoyl-CoA -> feruloyl-CoA + S-adenosyl-L-homocysteine + H+  (cytosol)
   Genes: SJ01911